# Protein biosynthesis > organelle machinery > mitochondrial ribosome > large ribosomal subunit proteome > component mtRPL10 or psRPL10

Organism: Miscanthus sinensis
Source: MapMan bin assignment (PLAZA 5.0)

Genes assigned to this bin (4):
MisinT421600, Misin02G387700, Misin01G391900, Misin17G027000

Identifier: 17.7.1.1.10
Parent bin: Protein biosynthesis > organelle machinery > mitochondrial ribosome > large ribosomal subunit proteome
